L-cysteine biosynthesis in Pitta sordida

Class: Amino-acid biosynthesis. Proteins placed by automatic annotation (unreviewed entries).

Sub-pathway: L-cysteine from L-homocysteine and L-serine
Step 2 of 2: cystathionine gamma-lyase (EC 4.4.1.1); homocysteine desulfhydrase (EC 4.4.1.2). Genes: Cth (PITSOR_R14518, A0A851FTH0)
  L,L-cystathionine + H2O = 2-oxobutanoate + L-cysteine + NH4(+) [RHEA:14005]
  L-cysteine + H2O = hydrogen sulfide + pyruvate + NH4(+) + H(+) [RHEA:24931]
  L-homocysteine + H2O = 2-oxobutanoate + hydrogen sulfide + NH4(+) + H(+) [RHEA:14501]
  L-homoserine = 2-oxobutanoate + NH4(+) [RHEA:24923]
  L-selenocystathionine + H2O = L-selenocysteine + 2-oxobutanoate + NH4(+) [RHEA:31151]
